7,8-dihydroneopterin triphosphate biosynthesis in Thermomonas brevis

Class: Cofactor biosynthesis. Proteins placed by automatic annotation (unreviewed entries).

Sub-pathway: 7,8-dihydroneopterin triphosphate from GTP
Step 1 of 1: GTP cyclohydrolase I (EC 3.5.4.16). Genes: folE (H9L17_08685, A0A7G9QPN9), folE2 (H9L17_02345, A0A7G9QUK3)
  GTP + H2O = 7,8-dihydroneopterin 3'-triphosphate + formate + H(+) [RHEA:17473]
